# Terpenoid backbone biosynthesis - Cylindrospermopsis curvispora
KEGG pathway ccur00900
Organism: Cylindrospermopsis curvispora (Prokaryotes > Bacteria > Cyanobacteriota > Raphidiopsis)
Derived from the reference map by orthology, which does not show that the pathway is active here.
Only part of this genome's gene assignments is listed here.
Class: Metabolism > Metabolism of terpenoids and polyketides

Terpenoids, also known as isoprenoids, are a large class of natural products consisting of isoprene (C5) units. There are two biosynthetic pathways, the mevalonate pathway and the non-mevalonate pathway or the MEP/DOXP pathway, for the terpenoid building blocks: isopentenyl diphosphate (IPP) and dimethylallyl diphosphate (DMAPP). The action of prenyltransferases then generates higher-order building blocks: geranyl diphosphate (GPP), farsenyl diphosphate (FPP), and geranylgeranyl diphosphate (GGPP), which are the precursors of monoterpenoids (C10), sesquiterpenoids (C15), and diterpenoids (C20), respectively. Condensation of these building blocks gives rise to the precursors of sterols (C30) and carotenoids (C40). The MEP/DOXP pathway is absent in higher animals and fungi, but in green plants the MEP/DOXP and mevalonate pathways co-exist in separate cellular compartments. The MEP/DOXP pathway, operating in the plastids, is responsible for the formation of essential oil monoterpenes and linalyl acetate, some sesquiterpenes, diterpenes, and carotenoids and phytol. The mevalonate pathway, operating in the cytosol, gives rise to triterpenes, sterols, and most sesquiterpenes.

C5 isoprenoid biosynthesis, non-mevalonate pathway (module M00096, complete in this genome)
Step 1: D-Glyceraldehyde 3-phosphate + Pyruvate <=> 1-Deoxy-D-xylulose 5-phosphate. Pyruvate + D-Glyceraldehyde 3-phosphate <=> 1-Deoxy-D-xylulose 5-phosphate + CO2 (R05636, EC 2.2.1.7). Catalysed by 1-deoxy-D-xylulose-5-phosphate synthase: IAR63_15655.
Step 2: 1-Deoxy-D-xylulose 5-phosphate => 2-C-Methyl-D-erythritol 4-phosphate. 2-C-Methyl-D-erythritol 4-phosphate + NADP+ <=> 1-Deoxy-D-xylulose 5-phosphate + NADPH + H+ (R05688, EC 1.1.1.267). Catalysed by 1-deoxy-D-xylulose-5-phosphate reductoisomerase: IAR63_15090.
Step 3: 2-C-Methyl-D-erythritol 4-phosphate => 4-(Cytidine 5'-diphospho)-2-C-methyl-D-erythritol. 2-C-Methyl-D-erythritol 4-phosphate + CTP <=> 4-(Cytidine 5'-diphospho)-2-C-methyl-D-erythritol + Diphosphate (R05633, EC 2.7.7.60). Catalysed by 2-C-methyl-D-erythritol 4-phosphate cytidylyltransferase: IAR63_01435.
Step 4: 4-(Cytidine 5'-diphospho)-2-C-methyl-D-erythritol => 2-Phospho-4-(cytidine 5'-diphospho)-2-C-methyl-D-erythritol. 4-(Cytidine 5'-diphospho)-2-C-methyl-D-erythritol + ATP <=> 2-Phospho-4-(cytidine 5'-diphospho)-2-C-methyl-D-erythritol + ADP (R05634, EC 2.7.1.148). Catalysed by 4-diphosphocytidyl-2-C-methyl-D-erythritol kinase: IAR63_03790.
Step 5: 2-Phospho-4-(cytidine 5'-diphospho)-2-C-methyl-D-erythritol => 2-C-Methyl-D-erythritol 2,4-cyclodiphosphate. 2-Phospho-4-(cytidine 5'-diphospho)-2-C-methyl-D-erythritol <=> 2-C-Methyl-D-erythritol 2,4-cyclodiphosphate + CMP (R05637, EC 4.6.1.12). Catalysed by 2-C-methyl-D-erythritol 2,4-cyclodiphosphate synthase: IAR63_03840.
Step 6: 2-C-Methyl-D-erythritol 2,4-cyclodiphosphate => 1-Hydroxy-2-methyl-2-butenyl 4-diphosphate. 2-C-Methyl-D-erythritol 2,4-cyclodiphosphate + 2 Reduced ferredoxin <=> 1-Hydroxy-2-methyl-2-butenyl 4-diphosphate + H2O + 2 Oxidized ferredoxin (R08689, EC 1.17.7.1). Catalysed by (E)-4-hydroxy-3-methylbut-2-enyl-diphosphate synthase: ispG (IAR63_15735). Alternatively: 1-Hydroxy-2-methyl-2-butenyl 4-diphosphate + H2O + Oxidized flavodoxin <=> 2-C-Methyl-D-erythritol 2,4-cyclodiphosphate + Reduced flavodoxin (R10859, EC 1.17.7.3). Catalysed by (E)-4-hydroxy-3-methylbut-2-enyl-diphosphate synthase: ispG.
Step 7: 1-Hydroxy-2-methyl-2-butenyl 4-diphosphate => Isopentenyl diphosphate. 1-Hydroxy-2-methyl-2-butenyl 4-diphosphate + 2 Reduced ferredoxin + 2 H+ <=> Isopentenyl diphosphate + 2 Oxidized ferredoxin + H2O (R05884, EC 1.17.7.4). Catalysed by 4-hydroxy-3-methylbut-2-en-1-yl diphosphate reductase: IAR63_12025.
Step 8: Isopentenyl diphosphate <=> Dimethylallyl diphosphate (R01123, EC 5.3.3.2). Catalysed by isopentenyl-diphosphate Delta-isomerase: IAR63_05895.

C10-C20 isoprenoid biosynthesis, bacteria (module M00364, complete in this genome)
Step 1: Dimethylallyl diphosphate + Isopentenyl diphosphate => Geranyl diphosphate. Dimethylallyl diphosphate + Isopentenyl diphosphate <=> Diphosphate + Geranyl diphosphate (R01658, EC 2.5.1.1). Catalysed by geranylgeranyl diphosphate synthase, type II: IAR63_04070.
Step 2: Geranyl diphosphate + Isopentenyl diphosphate => trans,trans-Farnesyl diphosphate. Geranyl diphosphate + Isopentenyl diphosphate <=> Diphosphate + trans,trans-Farnesyl diphosphate (R02003, EC 2.5.1.10). Catalysed by geranylgeranyl diphosphate synthase, type II: IAR63_04070.
Step 3: trans,trans-Farnesyl diphosphate + Isopentenyl diphosphate => Geranylgeranyl diphosphate. trans,trans-Farnesyl diphosphate + Isopentenyl diphosphate <=> Diphosphate + Geranylgeranyl diphosphate (R02061, EC 2.5.1.29). Catalysed by geranylgeranyl diphosphate synthase, type II: IAR63_04070.

Further reactions
  trans-Anhydromevalonate 5-phosphate => Isopentenyl phosphate. trans-Anhydromevalonate 5-phosphate <=> Isopentenyl phosphate + CO2 (R12895, EC 4.1.1.126). Catalysed by flavin prenyltransferase: IAR63_15975.
  1-Hydroxy-2-methyl-2-butenyl 4-diphosphate => Dimethylallyl diphosphate. Dimethylallyl diphosphate + 2 Oxidized ferredoxin + H2O <=> 1-Hydroxy-2-methyl-2-butenyl 4-diphosphate + 2 Reduced ferredoxin + 2 H+ (R08210, EC 1.17.7.4). Catalysed by 4-hydroxy-3-methylbut-2-en-1-yl diphosphate reductase: IAR63_12025.
  Geranyl diphosphate => all-trans-Nonaprenyl diphosphate. Geranyl diphosphate + 7 Isopentenyl diphosphate <=> all-trans-Nonaprenyl diphosphate + 7 Diphosphate (R09250, EC 2.5.1.84). Catalysed by all-trans-nonaprenyl-diphosphate synthase: sds (IAR63_04880).
  trans,trans-Farnesyl diphosphate => di-trans,poly-cis-Undecaprenyl diphosphate. trans,trans-Farnesyl diphosphate + 8 Isopentenyl diphosphate <=> di-trans,poly-cis-Undecaprenyl diphosphate + 8 Diphosphate (R06447, EC 2.5.1.31). Catalysed by undecaprenyl diphosphate synthase: IAR63_13000.
  Geranylgeranyl diphosphate => Phytyl diphosphate. Geranylgeranyl diphosphate + 3 H+ + 3 NADPH <=> Phytyl diphosphate + 3 NADP+ (R02063, EC 1.3.1.83). Catalysed by geranylgeranyl diphosphate/geranylgeranyl-bacteriochlorophyllide a reductase: chlP (IAR63_08040).
  Geranylgeranyl diphosphate => all-trans-Nonaprenyl diphosphate. Geranylgeranyl diphosphate + 5 Isopentenyl diphosphate <=> all-trans-Nonaprenyl diphosphate + 5 Diphosphate (R09251, EC 2.5.1.85). Catalysed by all-trans-nonaprenyl-diphosphate synthase: sds.

Modules complete in this genome
  C10-C20 isoprenoid biosynthesis, bacteria (M00364)
  C5 isoprenoid biosynthesis, non-mevalonate pathway (M00096)
